One subsystem of EMBL GEMs Stenotrophomonas nitritireducens 2001, a genome-scale metabolic model of Stenotrophomonas nitritireducens 2001: 11 reactions and 3 genes.
The model file names no subsystems; reactions are grouped by the subsystem or pathway that their identifiers have in BiGG, VMH, KEGG or MetaCyc, so a group may be only a fragment of its pathway.

1. 4-hydroxybenzoate--coenzyme A ligase, EC 6.2.1.27
   4-Hydroxybenzoate + ATP + CoA -> AMP + Diphosphate + 4 hydroxybenoyl CoA  (cytosol)

2. Succinyl:4-hydroxybenzoate CoA transferase
   4-Hydroxybenzoate + Succinyl-CoA <-> Succinate + 4 hydroxybenoyl CoA  (cytosol)
   Genes: WP_082746735.1

3. Benzylsuccinate CoA-transferase, EC 2.8.3.15
   Succinyl-CoA + Benzylsuccinate <-> Succinate + Benzylsuccinyl-CoA  (cytosol)

4. Succinyl:benzoate CoA transferase
   4 H+ + Succinyl-CoA + Benzoate <-> Succinate + Benzoyl-CoA  (cytosol)
   Genes: WP_082746735.1

5. Benzoylsuccinyl-CoA thiolase
   CoA + 4 H+ + O-Succinylbenzoyl-CoA <-> Succinyl-CoA + Benzoyl-CoA  (cytosol)

6. Benzyl alcohol dehydrogenase, EC 1.1.1.90
   NAD+ + Benzyl alcohol <-> H+ + NADH + Benzaldehyde  (cytosol)
   Genes: WP_062167135.1

7. Benzaldehyde dehydrogenase, EC 1.2.1.29
   H2O + NAD+ + Benzaldehyde -> 2 H+ + NADH + Benzoate  (cytosol)
   Genes: WP_062167137.1

8. Benzylsuccinyl-CoA dehydrogenase
   FADH2 + E-Phenylitaconyl-CoA -> FAD + Benzylsuccinyl-CoA  (cytosol)

9. Benzylsuccinate synthase, EC 4.1.99.11
   Fumarate + Toluene <-> Benzylsuccinate  (cytosol)

10. Phenylitaconyl-CoA hydratase, EC 4.2.1.-
   H2O + E-Phenylitaconyl-CoA <-> (Hydroxymethylphenyl)succinyl-CoA  (cytosol)

11. 2-[hydroxy(phenyl)methyl]-succinyl-CoA dehydrogenase
   NAD+ + (Hydroxymethylphenyl)succinyl-CoA <-> H+ + NADH + O-Succinylbenzoyl-CoA  (cytosol)

Subsystem: Aromatic Compound degradation